One subsystem of EMBL GEMs Acidiphilium angustum ATCC 35903, a genome-scale metabolic model of Acidiphilium angustum ATCC 35903: 114 reactions and 17 genes.
The model file names no subsystems; reactions are grouped by the subsystem or pathway that their identifiers have in BiGG, VMH, KEGG or MetaCyc, so a group may be only a fragment of its pathway.

- Dodecanoyl-ACP (n-C12:0ACP) + H+ + Phosphate → Acyl carrier protein + Dodecanoly-phosphate (n-C12:0) in the cytosol. Acyl-(acyl carrier protein):phosphate acyltransferase (C12:0), encoded by WP_081849058.1 or (WP_029310940.1 and WP_081849058.1).
- Dodecanoly-phosphate (n-C12:0) + Glycerol 3-phosphate → 1-dodecanoyl-sn-glycerol 3-phosphate + H+ + Phosphate in the cytosol. Acyl-phosphate:glycerol-3-phosphate acyltransferase (C12:0), encoded by WP_029314678.1.
- 1-dodecanoyl-sn-glycerol 3-phosphate + Dodecanoyl-ACP (n-C12:0ACP) → Acyl carrier protein + 1,2-didodecanoyl-sn-glycerol 3-phosphate in the cytosol. 1-tetradecanoyl-sn-glycerol 3-phosphate O-acyltransferase (n-C12:0) (EC 2.3.1.51), encoded by WP_029312525.1 or WP_051657201.1.
- CTP + H+ + 1,2-didodecanoyl-sn-glycerol 3-phosphate → CDP-1,2-didodecanoylglycerol + Diphosphate in the cytosol. CDP-diacylglycerol synthetase (n-C12:0) (EC 2.7.7.41), encoded by WP_029314055.1.
- CDP-1,2-didodecanoylglycerol + Glycerol 3-phosphate → CMP + H+ + Phosphatidylglycerophosphate (didodecanoyl, n-C12:0) in the cytosol. Phosphatidylglycerol synthase (n-C12:0) (EC 2.7.8.5), encoded by WP_029312163.1 or WP_029313173.1.
- H2O + Phosphatidylglycerophosphate (didodecanoyl, n-C12:0) → Phosphatidylglycerol (didodecanoyl, n-C12:0) + Phosphate in the cytosol. Phosphatidylglycerol phosphate phosphatase (n-C14:0) (EC 3.1.3.27), encoded by WP_029311189.1.
- Dodecanoly-phosphate (n-C12:0) + H2O → Dodecanoate (n-C12:0) + 2 H+ + Phosphate in the cytosol. Acylphosphatase (C12:0), encoded by WP_029312462.1.
- 2-Acyl-sn-glycero-3-phosphoethanolamine (n-C12:0) + ATP + Dodecanoate (n-C12:0) → AMP + Phosphatidylethanolamine (didodecanoyl, n-C12:0) + Diphosphate in the cytosol. 2-acyl-glycerophospho-ethanolamine acyltransferase (n-C12:0), encoded by WP_029313303.1.
- H+ + Myristoyl-ACP (n-C14:0ACP) + Phosphate → Acyl carrier protein + Tetradecanoyl-phosphate (n-C14:0) in the cytosol. Acyl-(acyl carrier protein):phosphate acyltransferase (C14:0), encoded by WP_081849058.1 or (WP_029310940.1 and WP_081849058.1).
- Glycerol 3-phosphate + Tetradecanoyl-phosphate (n-C14:0) → 1-tetradecanoyl-sn-glycerol 3-phosphate + H+ + Phosphate in the cytosol. Acyl-phosphate:glycerol-3-phosphate acyltransferase (C14:0), encoded by WP_029314678.1.
- 1-tetradecanoyl-sn-glycerol 3-phosphate + Myristoyl-ACP (n-C14:0ACP) → Acyl carrier protein + 1,2-ditetradecanoyl-sn-glycerol 3-phosphate in the cytosol. 1-tetradecanoyl-sn-glycerol 3-phosphate O-acyltransferase (n-C14:0) (EC 2.3.1.51), encoded by WP_029312525.1 or WP_051657201.1.
- CTP + H+ + 1,2-ditetradecanoyl-sn-glycerol 3-phosphate → CDP-1,2-ditetradecanoylglycerol + Diphosphate in the cytosol. CDP-diacylglycerol synthetase (n-C14:0) (EC 2.7.7.41), encoded by WP_029314055.1.
- CDP-1,2-ditetradecanoylglycerol + Glycerol 3-phosphate → CMP + H+ + Phosphatidylglycerophosphate (ditetradecanoyl, n-C14:0) in the cytosol. Phosphatidylglycerol synthase (n-C14:0), encoded by WP_029312163.1 or WP_029313173.1.
- H2O + Phosphatidylglycerophosphate (ditetradecanoyl, n-C14:0) → Phosphatidylglycerol (ditetradecanoyl, n-C14:0) + Phosphate in the cytosol. Phosphatidylglycerol phosphate phosphatase (n-C14:0), encoded by WP_029311189.1.
- H2O + Tetradecanoyl-phosphate (n-C14:0) → 2 H+ + Phosphate + Tetradecanoate (n-C14:0) in the cytosol. Acylphosphatase (C14:0), encoded by WP_029312462.1.
- 2-Acyl-sn-glycero-3-phosphoethanolamine (n-C14:0) + ATP + Tetradecanoate (n-C14:0) → AMP + Phosphatidylethanolamine (ditetradecanoyl, n-C14:0) + Diphosphate in the cytosol. 2-acyl-glycerophospho-ethanolamine acyltransferase (n-C14:0), encoded by WP_029313303.1.
- H+ + Phosphate + Cis-tetradec-7-enoyl-[acyl-carrier protein] (n-C14:1) → Acyl carrier protein + Tetradecanoyl-phosphate (n-C14:1) in the cytosol. Acyl-(acyl carrier protein):phosphate acyltransferase (C14:1), encoded by WP_081849058.1 or (WP_029310940.1 and WP_081849058.1).
- Glycerol 3-phosphate + Tetradecanoyl-phosphate (n-C14:1) → 1-tetradec-7-enoyl-sn-glycerol 3-phosphate + H+ + Phosphate in the cytosol. Acyl-phosphate:glycerol-3-phosphate acyltransferase (C14:1), encoded by WP_029314678.1.
- 1-tetradec-7-enoyl-sn-glycerol 3-phosphate + Cis-tetradec-7-enoyl-[acyl-carrier protein] (n-C14:1) → Acyl carrier protein + 1,2-ditetradec-7-enoyl-sn-glycerol 3-phosphate in the cytosol. 1-tetradec-7-enoyl-sn-glycerol 3-phosphate O-acyltransferase (n-C14:1) (EC 2.3.1.51), encoded by WP_029312525.1.
- CTP + H+ + 1,2-ditetradec-7-enoyl-sn-glycerol 3-phosphate → CDP-1,2-ditetradec-7-enoylglycerol + Diphosphate in the cytosol. CDP-diacylglycerol synthetase (n-C14:1) (EC 2.7.7.41), encoded by WP_029314055.1.
- CDP-1,2-ditetradec-7-enoylglycerol + Glycerol 3-phosphate → CMP + H+ + Phosphatidylglycerophosphate (ditetradec-7-enoyl, n-C14:1) in the cytosol. Phosphatidylglycerol synthase (n-C14:1), encoded by WP_029312163.1 or WP_029313173.1.
- H2O + Phosphatidylglycerophosphate (ditetradec-7-enoyl, n-C14:1) → Phosphatidylglycerol (ditetradec-7-enoyl, n-C14:1) + Phosphate in the cytosol. Phosphatidylglycerol phosphate phosphatase (n-C14:1), encoded by WP_029311189.1.
- H2O + Tetradecanoyl-phosphate (n-C14:1) → 2 H+ + Phosphate + Tetradecenoate (n-C14:1) in the cytosol. Acylphosphatase (C14:1), encoded by WP_029312462.1.
- 2-Acyl-sn-glycero-3-phosphoethanolamine (n-C14:1) + ATP + Tetradecenoate (n-C14:1) → AMP + Phosphatidylethanolamine (ditetradec-7-enoyl, n-C14:1) + Diphosphate in the cytosol. 2-acyl-glycerophospho-ethanolamine acyltransferase (n-C14:1), encoded by WP_029313303.1.
- H+ + Palmitoyl-ACP (n-C16:0ACP) + Phosphate → Acyl carrier protein + Hexadecanoyl-phosphate (n-C16:0) in the cytosol. Acyl-(acyl carrier protein):phosphate acyltransferase (C16:0), encoded by WP_081849058.1 or (WP_029310940.1 and WP_081849058.1).
- Glycerol 3-phosphate + Hexadecanoyl-phosphate (n-C16:0) → 1-hexadecanoyl-sn-glycerol 3-phosphate + H+ + Phosphate in the cytosol. Acyl-phosphate:glycerol-3-phosphate acyltransferase (C16:0), encoded by WP_029314678.1.
- 1-hexadecanoyl-sn-glycerol 3-phosphate + Palmitoyl-ACP (n-C16:0ACP) → Acyl carrier protein + 1,2-dihexadecanoyl-sn-glycerol 3-phosphate in the cytosol. 1-hexadecanoyl-sn-glycerol 3-phosphate O-acyltransferase (n-C16:0) (EC 2.3.1.51), encoded by WP_029312525.1 or WP_051657201.1.
- CTP + H+ + 1,2-dihexadecanoyl-sn-glycerol 3-phosphate → CDP-1,2-dihexadecanoylglycerol + Diphosphate in the cytosol. CDP-diacylglycerol synthetase (n-C16:0) (EC 2.7.7.41), encoded by WP_029314055.1.
- CDP-1,2-dihexadecanoylglycerol + Glycerol 3-phosphate → CMP + H+ + Phosphatidylglycerophosphate (dihexadecanoyl, n-C16:0) in the cytosol. Phosphatidylglycerol synthase (n-C16:0) (EC 2.7.8.5), encoded by WP_029312163.1 or WP_029313173.1.
- H2O + Phosphatidylglycerophosphate (dihexadecanoyl, n-C16:0) → Phosphatidylglycerol (dihexadecanoyl, n-C16:0) + Phosphate in the cytosol. Phosphatidylglycerol phosphate phosphatase (n-C16:0) (EC 3.1.3.27), encoded by WP_029311189.1.
- CDP-1,2-dihexadecanoylglycerol + L-Serine → CMP + H+ + Phosphatidylserine (dihexadecanoyl, n-C16:0) in the cytosol. Phosphatidylserine syntase (n-C16:0) (EC 2.7.8.8), encoded by WP_029314248.1.
- H+ + Phosphatidylserine (dihexadecanoyl, n-C16:0) → CO2 + Phosphatidylethanolamine (dihexadecanoyl, n-C16:0) in the cytosol. Phosphatidylserine decarboxylase (n-C16:0) (EC 4.1.1.65), encoded by WP_029314247.1.
- H2O + Hexadecanoyl-phosphate (n-C16:0) → 2 H+ + Hexadecanoate (n-C16:0) + Phosphate in the cytosol. Acylphosphatase (C16:0), encoded by WP_029312462.1.
- 2-Acyl-sn-glycero-3-phosphoethanolamine (n-C16:0) + ATP + Hexadecanoate (n-C16:0) → AMP + Phosphatidylethanolamine (dihexadecanoyl, n-C16:0) + Diphosphate in the cytosol. 2-acyl-glycerophospho-ethanolamine acyltransferase (n-C16:0) (EC 2.3.1.40), encoded by WP_029313303.1.
- H+ + Cis-hexadec-9-enoyl-[acyl-carrier protein] (n-C16:1) + Phosphate → Acyl carrier protein + Hexadecanoyl-phosphate (n-C16:1) in the cytosol. Acyl-(acyl carrier protein):phosphate acyltransferase (C16:1), encoded by WP_081849058.1 or (WP_029310940.1 and WP_081849058.1).
- Glycerol 3-phosphate + Hexadecanoyl-phosphate (n-C16:1) → 1-hexadec-9-enoyl-sn-glycerol 3-phosphate + H+ + Phosphate in the cytosol. Acyl-phosphate:glycerol-3-phosphate acyltransferase (C16:1), encoded by WP_029314678.1.
- 1-hexadec-9-enoyl-sn-glycerol 3-phosphate + Cis-hexadec-9-enoyl-[acyl-carrier protein] (n-C16:1) → Acyl carrier protein + 1,2-dihexadec-9-enoyl-sn-glycerol 3-phosphate in the cytosol. 1-hexadec-7-enoyl-sn-glycerol 3-phosphate O-acyltransferase (n-C16:1) (EC 2.3.1.51), encoded by WP_029312525.1 or WP_051657201.1.
- CTP + H+ + 1,2-dihexadec-9-enoyl-sn-glycerol 3-phosphate → CDP-1,2-dihexadec-9-enoylglycerol + Diphosphate in the cytosol. CDP-diacylglycerol synthetase (n-C16:1) (EC 2.7.7.41), encoded by WP_029314055.1.
- CDP-1,2-dihexadec-9-enoylglycerol + Glycerol 3-phosphate → CMP + H+ + Phosphatidylglycerophosphate (dihexadec-9-enoyl, n-C16:1) in the cytosol. Phosphatidylglycerol synthase (n-C16:1) (EC 2.7.8.5), encoded by WP_029312163.1 or WP_029313173.1.
- H2O + Phosphatidylglycerophosphate (dihexadec-9-enoyl, n-C16:1) → Phosphatidylglycerol (dihexadec-9-enoyl, n-C16:1) + Phosphate in the cytosol. Phosphatidylglycerol phosphate phosphatase (n-C16:1) (EC 3.1.3.27), encoded by WP_029311189.1.
- H2O + Hexadecanoyl-phosphate (n-C16:1) → 2 H+ + Hexadecenoate (n-C16:1) + Phosphate in the cytosol. Acylphosphatase (C16:1), encoded by WP_029312462.1.
- 2-Acyl-sn-glycero-3-phosphoethanolamine (n-C16:1) + ATP + Hexadecenoate (n-C16:1) → AMP + Phosphatidylethanolamine (dihexadec-9enoyl, n-C16:1) + Diphosphate in the cytosol. 2-acyl-glycerophospho-ethanolamine acyltransferase (n-C16:1), encoded by WP_029313303.1.
- H+ + Octadecanoyl-ACP (n-C18:0ACP) + Phosphate → Acyl carrier protein + Octadecanoyl-phosphate (n-C18:0) in the cytosol. Acyl-(acyl carrier protein):phosphate acyltransferase (C18:0), encoded by WP_081849058.1 or (WP_029310940.1 and WP_081849058.1).
- Glycerol 3-phosphate + Octadecanoyl-phosphate (n-C18:0) → 1-octadecanoyl-sn-glycerol 3-phosphate + H+ + Phosphate in the cytosol. Acyl-phosphate:glycerol-3-phosphate acyltransferase (C18:0), encoded by WP_029314678.1.
- 1-octadecanoyl-sn-glycerol 3-phosphate + Octadecanoyl-ACP (n-C18:0ACP) → Acyl carrier protein + 1,2-dioctadecanoyl-sn-glycerol 3-phosphate in the cytosol. 1-octadecanoyl-sn-glycerol 3-phosphate O-acyltransferase (n-C18:0) (EC 2.3.1.51), encoded by WP_029312525.1 or WP_051657201.1.
- CTP + H+ + 1,2-dioctadecanoyl-sn-glycerol 3-phosphate → CDP-1,2-dioctadecanoylglycerol + Diphosphate in the cytosol. CDP-diacylglycerol synthetase (n-C18:0) (EC 2.7.7.41), encoded by WP_029314055.1.
- CDP-1,2-dioctadecanoylglycerol + Glycerol 3-phosphate → CMP + H+ + Phosphatidylglycerophosphate (dioctadecanoyl, n-C18:0) in the cytosol. Phosphatidylglycerol synthase (n-C18:0) (EC 2.7.8.5), encoded by WP_029312163.1 or WP_029313173.1.
- H2O + Phosphatidylglycerophosphate (dioctadecanoyl, n-C18:0) → Phosphatidylglycerol (dioctadecanoyl, n-C18:0) + Phosphate in the cytosol. Phosphatidylglycerol phosphate phosphatase (n-C18:0) (EC 3.1.3.27), encoded by WP_029311189.1.
- CDP-1,2-dioctadecanoylglycerol + L-Serine → CMP + H+ + Phosphatidylserine (dioctadecanoyl, n-C18:0) in the cytosol. Phosphatidylserine syntase (n-C18:0) (EC 2.7.8.8), encoded by WP_029314248.1.
- H+ + Phosphatidylserine (dioctadecanoyl, n-C18:0) → CO2 + Phosphatidylethanolamine (dioctadecanoyl, n-C18:0) in the cytosol. Phosphatidylserine decarboxylase (n-C18:0) (EC 4.1.1.65), encoded by WP_029314247.1.
- H2O + Octadecanoyl-phosphate (n-C18:0) → 2 H+ + Octadecanoate (n-C18:0) + Phosphate in the cytosol. Acylphosphatase (C18:0), encoded by WP_029312462.1.
- 2-Acyl-sn-glycero-3-phosphoethanolamine (n-C18:0) + ATP + Octadecanoate (n-C18:0) → AMP + Phosphatidylethanolamine (dioctadecanoyl, n-C18:0) + Diphosphate in the cytosol. 2-acyl-glycerophospho-ethanolamine acyltransferase (n-C18:0) (EC 2.3.1.40), encoded by WP_029313303.1.
- H+ + Cis-octadec-11-enoyl-[acyl-carrier protein] (n-C18:1) + Phosphate → Acyl carrier protein + Octadecanoyl-phosphate (n-C18:1) in the cytosol. Acyl-(acyl carrier protein):phosphate acyltransferase (C18:1), encoded by WP_081849058.1 or (WP_029310940.1 and WP_081849058.1).
- Glycerol 3-phosphate + Octadecanoyl-phosphate (n-C18:1) → 1-octadec-11-enoyl-sn-glycerol 3-phosphate + H+ + Phosphate in the cytosol. Acyl-phosphate:glycerol-3-phosphate acyltransferase (C18:1), encoded by WP_029314678.1.
- 1-octadec-11-enoyl-sn-glycerol 3-phosphate + Cis-octadec-11-enoyl-[acyl-carrier protein] (n-C18:1) → Acyl carrier protein + 1,2-dioctadec-11-enoyl-sn-glycerol 3-phosphate in the cytosol. 1-octadec-7-enoyl-sn-glycerol 3-phosphate O-acyltransferase (n-C18:1) (EC 2.3.1.51), encoded by WP_029312525.1 or WP_051657201.1.
- CTP + H+ + 1,2-dioctadec-11-enoyl-sn-glycerol 3-phosphate → CDP-1,2-dioctadec-11-enoylglycerol + Diphosphate in the cytosol. CDP-diacylglycerol synthetase (n-C18:1) (EC 2.7.7.41), encoded by WP_029314055.1.
- CDP-1,2-dioctadec-11-enoylglycerol + Glycerol 3-phosphate → CMP + H+ + Phosphatidylglycerophosphate (dioctadec-11-enoyl, n-C18:1) in the cytosol. Phosphatidylglycerol synthase (n-C18:1) (EC 2.7.8.5), encoded by WP_029312163.1 or WP_029313173.1.
- H2O + Phosphatidylglycerophosphate (dioctadec-11-enoyl, n-C18:1) → Phosphatidylglycerol (dioctadec-11-enoyl, n-C18:1) + Phosphate in the cytosol. Phosphatidylglycerol phosphate phosphatase (n-C18:1) (EC 3.1.3.27), encoded by WP_029311189.1.
- H2O + Octadecanoyl-phosphate (n-C18:1) → 2 H+ + Octadecenoate (n-C18:1) + Phosphate in the cytosol. Acylphosphatase (C18:1), encoded by WP_029312462.1.
- 2-Acyl-sn-glycero-3-phosphoethanolamine (n-C18:1) + ATP + Octadecenoate (n-C18:1) → AMP + Phosphatidylethanolamine (dioctadec-11-enoyl, n-C18:1) + Diphosphate in the cytosol. 2-acyl-glycerophospho-ethanolamine acyltransferase (n-C18:1), encoded by WP_029313303.1.
- Acetol + H+ + NADH → (R)-Propane-1,2-diol + NAD+ in the cytosol. Aldose reductase (acetol), no gene assigned.
- Sn-Glycero-3-phosphocholine + H2O → Choline + Glycerol 3-phosphate + H+ in the cytosol. Glycerophosphodiester phosphodiesterase (Glycerophosphocholine) (EC 3.1.4.46), encoded by WP_076454614.1.
- Glycerol 3-phosphate + NAD+ ⇌ Dihydroxyacetone phosphate + H+ + NADH in the cytosol. Glycerol-3-phosphate dehydrogenase (NAD) (EC 1.1.1.94), encoded by WP_029312974.1.
- Dihydroxyacetone phosphate + H+ + NADPH → Glycerol 3-phosphate + NADP+ in the cytosol. Glycerol-3-phosphate dehydrogenase (NADP) (EC 1.1.1.94), encoded by WP_029312974.1.
- Sn-Glycero-3-phosphoethanolamine + H2O → Ethanolamine + Glycerol 3-phosphate + H+ in the cytosol. Glycerophosphodiester phosphodiesterase (Glycerophosphoethanolamine) (EC 3.1.4.46), encoded by WP_076454614.1.
- Glycerophosphoserine + H2O → Glycerol 3-phosphate + H+ + L-Serine in the cytosol. Glycerophosphodiester phosphodiesterase (Glycerophosphoserine) (EC 3.1.4.46), encoded by WP_076454614.1.
- Glycerophosphoglycerol + H2O → Glycerol + Glycerol 3-phosphate + H+ in the cytosol. Glycerophosphodiester phosphodiesterase (Glycerophosphoglycerol) (EC 3.1.4.46), encoded by WP_076454614.1.
- Sn-Glycero-3-phospho-1-inositol + H2O → Glycerol 3-phosphate + H+ + Myo-Inositol in the cytosol. Glycerophosphodiester phosphodiesterase (Glycerophosphoinositol) (EC 3.1.4.44), encoded by WP_076454614.1.
- H2O + Phosphatidylglycerophosphate (didodecanoyl, n-C12:0) → Phosphatidylglycerol (didodecanoyl, n-C12:0) + Phosphate in the periplasm. Phosphatidylglycerol phosphate phosphatase (periplasm, n-C14:0) (EC 3.1.3.27), encoded by WP_029311189.1.
- 2 Phosphatidylglycerol (didodecanoyl, n-C12:0) ⇌ Cardiolipin (tetradodecanoyl, n-C12:0) + Glycerol in the periplasm. Cardiolipin synthase (periplasmic, n-C12:0), encoded by WP_029311906.1.
- Cardiolipin (tetradodecanoyl, n-C12:0) + H2O → H+ + 1,2-didodecanoyl-sn-glycerol 3-phosphate + Phosphatidylglycerol (didodecanoyl, n-C12:0) in the periplasm. Cardiolipin hydrolase (periplasm, n-C12:0), no gene assigned.
- H2O + 1,2-didodecanoyl-sn-glycerol 3-phosphate → 1-dodecanoyl-sn-glycerol 3-phosphate + Dodecanoate (n-C12:0) + H+ in the periplasm. Phospholipase A2 (phosphatidate, n-C12:0) (periplasm) (EC 3.1.1.4), no gene assigned.
- 1-dodecanoyl-sn-glycerol 3-phosphate + H2O → Dodecanoate (n-C12:0) + Glycerol 3-phosphate + H+ in the periplasm. Lysophospholipase L1 (2-acylglycerophosphotidate, n-C12:0) (periplasm) (EC 3.1.1.5), encoded by WP_035227975.1.
- 2 Phosphatidylglycerol (ditetradecanoyl, n-C14:0) ⇌ Cardiolipin (tetratetradecanoyl, n-C14:0) + Glycerol in the periplasm. Cardiolipin synthase (periplasmic, n-C14:0), encoded by WP_029311906.1.
- Cardiolipin (tetratetradecanoyl, n-C14:0) + H2O → H+ + 1,2-ditetradecanoyl-sn-glycerol 3-phosphate + Phosphatidylglycerol (ditetradecanoyl, n-C14:0) in the periplasm. Cardiolipin hydrolase (periplasm, n-C14:0), no gene assigned.
- H2O + 1,2-ditetradecanoyl-sn-glycerol 3-phosphate → 1-tetradecanoyl-sn-glycerol 3-phosphate + H+ + Tetradecanoate (n-C14:0) in the periplasm. Phospholipase A2 (phosphatidate, n-C14:0) (periplasm) (EC 3.1.1.4), no gene assigned.
- 1-tetradecanoyl-sn-glycerol 3-phosphate + H2O → Glycerol 3-phosphate + H+ + Tetradecanoate (n-C14:0) in the periplasm. Lysophospholipase L1 (2-acylglycerophosphotidate, n-C14:0) (periplasm) (EC 3.1.1.5), encoded by WP_035227975.1.
- 2 Phosphatidylglycerol (ditetradec-7-enoyl, n-C14:1) ⇌ Cardiolipin (tetratetradec-7-enoyl, n-C14:1) + Glycerol in the periplasm. Cardiolipin synthase (periplasmic, n-C14:1), encoded by WP_029311906.1.
- Cardiolipin (tetratetradec-7-enoyl, n-C14:1) + H2O → H+ + 1,2-ditetradec-7-enoyl-sn-glycerol 3-phosphate + Phosphatidylglycerol (ditetradec-7-enoyl, n-C14:1) in the periplasm. Cardiolipin hydrolase (periplasm, n-C14:1), no gene assigned.
- H2O + 1,2-ditetradec-7-enoyl-sn-glycerol 3-phosphate → 1-tetradec-7-enoyl-sn-glycerol 3-phosphate + H+ + Tetradecenoate (n-C14:1) in the periplasm. Phospholipase A2 (phosphatidate, n-C14:1) (periplasm) (EC 3.1.1.4), no gene assigned.
- 1-tetradec-7-enoyl-sn-glycerol 3-phosphate + H2O → Glycerol 3-phosphate + H+ + Tetradecenoate (n-C14:1) in the periplasm. Lysophospholipase L1 (2-acylglycerophosphotidate, n-C14:1) (periplasm) (EC 3.1.1.5), encoded by WP_035227975.1.
- 2 Phosphatidylglycerol (dihexadecanoyl, n-C16:0) ⇌ Cardiolipin (tetrahexadecanoyl, n-C16:0) + Glycerol in the periplasm. Cardiolipin synthase (periplasmic, n-C16:0), encoded by WP_029311906.1.
- Cardiolipin (tetrahexadecanoyl, n-C16:0) + H2O → H+ + 1,2-dihexadecanoyl-sn-glycerol 3-phosphate + Phosphatidylglycerol (dihexadecanoyl, n-C16:0) in the periplasm. Cardiolipin hydrolase (periplasm, n-C16:0), no gene assigned.
- H2O + 1,2-dihexadecanoyl-sn-glycerol 3-phosphate → 1-hexadecanoyl-sn-glycerol 3-phosphate + H+ + Hexadecanoate (n-C16:0) in the periplasm. Phospholipase A2 (phosphatidate, n-C16:0) (periplasm) (EC 3.1.1.4), no gene assigned.
- 1-hexadecanoyl-sn-glycerol 3-phosphate + H2O → Glycerol 3-phosphate + H+ + Hexadecanoate (n-C16:0) in the periplasm. Lysophospholipase L1 (2-acylglycerophosphotidate, n-C16:0) (periplasm) (EC 3.1.1.5), encoded by WP_035227975.1.
- H2O + Phosphatidylglycerol (dihexadecanoyl, n-C16:0) → 1-Acyl-sn-glycero-3-phosphoglycerol (n-C16:0) + H+ + Hexadecanoate (n-C16:0) in the periplasm. Phospholipase A2 (phosphatidylglycerol, n-C16:0) (periplasm), no gene assigned.
- 1-Acyl-sn-glycero-3-phosphoglycerol (n-C16:0) + H2O → Glycerophosphoglycerol + H+ + Hexadecanoate (n-C16:0) in the periplasm. Lysophospholipase L1 (2-acylglycerophosphoglycerol, n-C16:0) (periplasm), encoded by WP_035227975.1.
- 2 Phosphatidylglycerol (dihexadec-9-enoyl, n-C16:1) ⇌ Cardiolipin (tetrahexadec-9-enoyl, n-C16:1) + Glycerol in the periplasm. Cardiolipin synthase (periplasmic, n-C16:1), encoded by WP_029311906.1.
- Cardiolipin (tetrahexadec-9-enoyl, n-C16:1) + H2O → H+ + 1,2-dihexadec-9-enoyl-sn-glycerol 3-phosphate + Phosphatidylglycerol (dihexadec-9-enoyl, n-C16:1) in the periplasm. Cardiolipin hydrolase (periplasm, n-C16:1), no gene assigned.
- H2O + 1,2-dihexadec-9-enoyl-sn-glycerol 3-phosphate → 1-hexadec-9-enoyl-sn-glycerol 3-phosphate + H+ + Hexadecenoate (n-C16:1) in the periplasm. Phospholipase A2 (phosphatidate, n-C16:1) (periplasm), no gene assigned.
- 1-hexadec-9-enoyl-sn-glycerol 3-phosphate + H2O → Glycerol 3-phosphate + H+ + Hexadecenoate (n-C16:1) in the periplasm. Lysophospholipase L1 (2-acylglycerophosphotidate, n-C16:1) (periplasm), encoded by WP_035227975.1.
- 2 Phosphatidylglycerol (dioctadecanoyl, n-C18:0) ⇌ Cardiolipin (tetraoctadecanoyl, n-C18:0) + Glycerol in the periplasm. Cardiolipin synthase (periplasmic, n-C18:0), encoded by WP_029311906.1.
- Cardiolipin (tetraoctadecanoyl, n-C18:0) + H2O → H+ + 1,2-dioctadecanoyl-sn-glycerol 3-phosphate + Phosphatidylglycerol (dioctadecanoyl, n-C18:0) in the periplasm. Cardiolipin hydrolase (periplasm, n-C18:0), no gene assigned.
- H2O + 1,2-dioctadecanoyl-sn-glycerol 3-phosphate → 1-octadecanoyl-sn-glycerol 3-phosphate + H+ + Octadecanoate (n-C18:0) in the periplasm. Phospholipase A2 (phosphatidate, n-C18:0) (periplasm) (EC 3.1.1.4), no gene assigned.
- 1-octadecanoyl-sn-glycerol 3-phosphate + H2O → Glycerol 3-phosphate + H+ + Octadecanoate (n-C18:0) in the periplasm. Lysophospholipase L1 (2-acylglycerophosphotidate, n-C18:0) (periplasm) (EC 3.1.1.5), encoded by WP_035227975.1.
- 2 Phosphatidylglycerol (dioctadec-11-enoyl, n-C18:1) ⇌ Cardiolipin (tetraoctadec-11-enoyl, n-C18:1) + Glycerol in the periplasm. Cardiolipin synthase (periplasmic, n-C18:1), encoded by WP_029311906.1.
- Cardiolipin (tetraoctadec-11-enoyl, n-C18:1) + H2O → H+ + 1,2-dioctadec-11-enoyl-sn-glycerol 3-phosphate + Phosphatidylglycerol (dioctadec-11-enoyl, n-C18:1) in the periplasm. Cardiolipin hydrolase (periplasm, n-C18:1), no gene assigned.
- H2O + 1,2-dioctadec-11-enoyl-sn-glycerol 3-phosphate → 1-octadec-11-enoyl-sn-glycerol 3-phosphate + H+ + Octadecenoate (n-C18:1) in the periplasm. Phospholipase A2 (phosphatidate, n-C18:1) (periplasm), no gene assigned.
- 1-octadec-11-enoyl-sn-glycerol 3-phosphate + H2O → Glycerol 3-phosphate + H+ + Octadecenoate (n-C18:1) in the periplasm. Lysophospholipase L1 (2-acylglycerophosphotidate, n-C18:1) (periplasm), encoded by WP_035227975.1.
- H2O + Phosphatidylglycerophosphate (ditetradecanoyl, n-C14:0) → Phosphatidylglycerol (ditetradecanoyl, n-C14:0) + Phosphate in the periplasm. Phosphatidylglycerol phosphate phosphatase (periplasm, n-C14:0), encoded by WP_029311189.1.
- H2O + Phosphatidylglycerophosphate (ditetradec-7-enoyl, n-C14:1) → Phosphatidylglycerol (ditetradec-7-enoyl, n-C14:1) + Phosphate in the periplasm. Phosphatidylglycerol phosphate phosphatase (periplasm, n-C14:1), encoded by WP_029311189.1.
- H2O + Phosphatidylglycerophosphate (dihexadecanoyl, n-C16:0) → Phosphatidylglycerol (dihexadecanoyl, n-C16:0) + Phosphate in the periplasm. Phosphatidylglycerol phosphate phosphatase (periplasm, n-C16:0) (EC 3.1.3.27), encoded by WP_029311189.1.
- H2O + Phosphatidylglycerophosphate (dihexadec-9-enoyl, n-C16:1) → Phosphatidylglycerol (dihexadec-9-enoyl, n-C16:1) + Phosphate in the periplasm. Phosphatidylglycerol phosphate phosphatase (periplasm, n-C16:1) (EC 3.1.3.27), encoded by WP_029311189.1.
- H2O + Phosphatidylglycerophosphate (dioctadecanoyl, n-C18:0) → Phosphatidylglycerol (dioctadecanoyl, n-C18:0) + Phosphate in the periplasm. Phosphatidylglycerol phosphate phosphatase (periplasm, n-C18:0) (EC 3.1.3.27), encoded by WP_029311189.1.
- H2O + Phosphatidylglycerophosphate (dioctadec-11-enoyl, n-C18:1) → Phosphatidylglycerol (dioctadec-11-enoyl, n-C18:1) + Phosphate in the periplasm. Phosphatidylglycerol phosphate phosphatase (periplasm, n-C18:1) (EC 3.1.3.27), encoded by WP_029311189.1.
- H2O + Phosphatidylethanolamine (didodecanoyl, n-C12:0) → 2-Acyl-sn-glycero-3-phosphoethanolamine (n-C12:0) + Dodecanoate (n-C12:0) + H+ in the periplasm. Phospholipase A1 (phosphatidylethanolamine, n-C12:0) (periplasm), no gene assigned.
- H2O + Phosphatidylethanolamine (ditetradecanoyl, n-C14:0) → 2-Acyl-sn-glycero-3-phosphoethanolamine (n-C14:0) + H+ + Tetradecanoate (n-C14:0) in the periplasm. Phospholipase A1 (phosphatidylethanolamine, n-C14:0) (periplasm), no gene assigned.
- H2O + Phosphatidylethanolamine (ditetradec-7-enoyl, n-C14:1) → 2-Acyl-sn-glycero-3-phosphoethanolamine (n-C14:1) + H+ + Tetradecenoate (n-C14:1) in the periplasm. Phospholipase A1 (phosphatidylethanolamine, n-C14:1) (periplasm), no gene assigned.
- H2O + Phosphatidylethanolamine (dihexadec-9enoyl, n-C16:1) → 2-Acyl-sn-glycero-3-phosphoethanolamine (n-C16:1) + H+ + Hexadecenoate (n-C16:1) in the periplasm. Phospholipase A1 (phosphatidylethanolamine, n-C16:1) (periplasm), no gene assigned.
- H2O + Phosphatidylethanolamine (dioctadec-11-enoyl, n-C18:1) → 2-Acyl-sn-glycero-3-phosphoethanolamine (n-C18:1) + H+ + Octadecenoate (n-C18:1) in the periplasm. Phospholipase A1 (phosphatidylethanolamine, n-C18:1) (periplasm), no gene assigned.
- H2O + Phosphatidylethanolamine (dihexadecanoyl, n-C16:0) → 1-Acyl-sn-glycero-3-phosphoethanolamine (n-C16:0) + H+ + Hexadecanoate (n-C16:0) in the periplasm. Phospholipase A2 (phosphatidylethanolamine, n-C16:0) (periplasm), no gene assigned.
- 1-Acyl-sn-glycero-3-phosphoethanolamine (n-C16:0) + H2O → Sn-Glycero-3-phosphoethanolamine + H+ + Hexadecanoate (n-C16:0) in the periplasm. Lysophospholipase L1 (2-acylglycerophosphoethanolamine, n-C16:0) (periplasm), encoded by WP_035227975.1.
- H2O + Phosphatidylethanolamine (dioctadecanoyl, n-C18:0) → 1-Acyl-sn-glycero-3-phosphoethanolamine (n-C18:0) + H+ + Octadecanoate (n-C18:0) in the periplasm. Phospholipase A2 (phosphatidylethanolamine, n-C18:0) (periplasm), no gene assigned.
- 1-Acyl-sn-glycero-3-phosphoethanolamine (n-C18:0) + H2O → Sn-Glycero-3-phosphoethanolamine + H+ + Octadecanoate (n-C18:0) in the periplasm. Lysophospholipase L1 (2-acylglycerophosphoethanolamine, n-C18:0) (periplasm), encoded by WP_035227975.1.

Subsystem: Glycerophospholipid metabolism